Murein Recycling in Hathewaya proteolytica DSM 3090
Subsystem of EMBL GEMs Hathewaya proteolytica DSM 3090, a genome-scale metabolic model of Hathewaya proteolytica DSM 3090. It holds 11 reactions and 7 genes.
The model file names no subsystems; reactions are grouped by the subsystem or pathway that their identifiers have in BiGG, VMH, KEGG or MetaCyc, so a group may be only a fragment of its pathway.

- H2O + Two disacharide linked murein units, tetrapeptide corsslinked tetrapeptide (A2pm->D-ala) (middle of chain) => Two linked disacharide tetrapeptide murein units (uncrosslinked, middle of chain) in the periplasm. Murein D,D-endopeptidase (murein4px4p) (periplasm), no gene assigned.
- Two linked disacharide tetrapeptide murein units (uncrosslinked, middle of chain) => 2 N-Acetyl-D-glucosamine(anhydrous)N-Acetylmuramyl-tetrapeptide in the periplasm. Murein lytic transglycosylase (murein4p4p) (periplasm), encoded by WP_072902448.1 or WP_072903887.1.
- N-Acetyl-D-glucosamine(anhydrous)N-Acetylmuramyl-tetrapeptide + H2O => L-alanine-D-glutamate-meso-2,6-diaminoheptanedioate-D-alanine + N-Acetyl-D-glucosamine(anhydrous)N-Acetylmuramic acid in the periplasm. N-Acetyl-D-glucosamine(anhydrous)N-Acetylmuramyl-tetrapeptide amidase (periplasm), encoded by WP_072901808.1 or WP_072904240.1.
- L-alanine-D-glutamate-meso-2,6-diaminoheptanedioate-D-alanine + H2O => L-alanine-D-glutamate-meso-2,6-diaminoheptanedioate + D-Alanine in the periplasm. Tetrapeptide L,D-carboxypeptidase (periplasm), no gene assigned.
- ATP [cytosol] + H2O [cytosol] + L-alanine-D-glutamate-meso-2,6-diaminoheptanedioate [periplasm] => L-alanine-D-glutamate-meso-2,6-diaminoheptanedioate [cytosol] + ADP [cytosol] + H+ [cytosol] + Phosphate [cytosol]. Tripeptide (LalaDgluMdap) transport via ABC system (periplasm), no gene assigned.
- L-alanine-D-glutamate-meso-2,6-diaminoheptanedioate + H2O => Meso-2,6-Diaminoheptanedioate + L-alanine-D-glutamate in the cytosol. L-alanyl-gamma-D-glutamyl-meso-diaminopimelate hydrolase, no gene assigned.
- L-alanine-D-glutamate <=> L-alanine-L-glutamate in the cytosol. L-alanyl-gamma-glutamate epimerase (EC 5.1.1.20), no gene assigned.
- L-alanine-L-glutamate + H2O => L-Alanine + L-Glutamate in the cytosol. L-alanyl-gamma-L-glutamate peptidase (EC 3.4.13.18), encoded by WP_072901957.1.
- H2O + Two disacharide linked murein units, pentapeptide corsslinked tripeptide (A2pm->A2pm) (middle of chain) => Two linked disacharide pentapeptide and tripeptide murein units (uncrosslinked, middle of chain) in the periplasm. Murein L,D-endopeptidase (murein5px3p) (periplasm), encoded by WP_072903148.1 or WP_072904441.1.
- Two linked disacharide tetrapeptide and tripeptide murein units (uncrosslinked, middle of chain) => N-Acetyl-D-glucosamine(anhydrous)N-Acetylmuramyl-tripeptide + N-Acetyl-D-glucosamine(anhydrous)N-Acetylmuramyl-tetrapeptide in the periplasm. Murein lytic transglycosylase (murein4p3p) (periplasm), encoded by WP_072902448.1 or WP_072903887.1.
- N-Acetyl-D-glucosamine(anhydrous)N-Acetylmuramyl-tripeptide + H2O => L-alanine-D-glutamate-meso-2,6-diaminoheptanedioate + N-Acetyl-D-glucosamine(anhydrous)N-Acetylmuramic acid in the periplasm. N-Acetyl-D-glucosamine(anhydrous)N-Acetylmuramyl-tripeptide amidase (periplasm), encoded by WP_072901808.1 or WP_072904240.1.

Genes: WP_072901808.1, WP_072904240.1, WP_072901957.1, WP_072903148.1, WP_072904441.1, WP_072902448.1, WP_072903887.1